EMBL GEMs Pseudonocardia dioxanivorans CB1190: Alanine and Aspartate Metabolism
Organism: Pseudonocardia dioxanivorans CB1190
7 reactions and 13 genes.
The model file names no subsystems; reactions are grouped by the subsystem or pathway that their identifiers have in BiGG, VMH, KEGG or MetaCyc, so a group may be only a fragment of its pathway.

reaction | equation | compartment | EC | gene rule | PMID
ALAR: Alanine racemase | L-Alanine <-> D-Alanine | cytosol | 5.1.1.1 | WP_049803515.1 | -
ALATA_L: L-alanine transaminase | 2-Oxoglutarate + L-Alanine <-> L-Glutamate + Pyruvate | cytosol | 2.6.1.2 | WP_013675657.1 or WP_041763102.1 or WP_086002789.1 | -
ASPTA: Aspartate transaminase | 2-Oxoglutarate + L-Aspartate <-> L-Glutamate + Oxaloacetate | cytosol | 2.6.1.1 | WP_013673201.1 or WP_013675655.1 or WP_013677500.1 or WP_041763102.1 or WP_049803281.1 | -
ASNNpp: L-asparaginase | L-Asparagine + H2O -> L-Aspartate + Ammonium | periplasm | 3.5.1.38 | WP_013672891.1 | -
ASNN: L-asparaginase | L-Asparagine + H2O -> L-Aspartate + Ammonium | cytosol | 3.5.1.38 | WP_013672891.1 | -
ASNS1: Asparagine synthase (glutamine-hydrolysing) | L-Aspartate + ATP + L-Glutamine + H2O -> AMP + L-Asparagine + L-Glutamate + H+ + Diphosphate | cytosol | 6.3.5.4 | WP_013674067.1 or WP_013676612.1 or WP_083845130.1 | -
ASPO1: L-aspartate oxidase | L-Aspartate + H2O + O2 -> Hydrogen peroxide + Ammonium + Oxaloacetate | cytosol | 1.4.3.2 | WP_013674970.1 | -